Pyruvate fermentation to lactate in Motacilla alba

Class: Fermentation. Proteins placed by automatic annotation (unreviewed entries).

Sub-pathway: (S)-lactate from pyruvate
Step 1 of 1: L-lactate dehydrogenase (EC 1.1.1.27). Genes: Ldhb (MOTALB_R01813, A0A7K5BZG7), Ldha (MOTALB_R02047, A0A7K5C0M0)
  (S)-lactate + NAD(+) = pyruvate + NADH + H(+) [RHEA:23444]
